Calvin-Benson-Bassham cycle

Organism: Zea mays P39
Source: MaizeGDB_E2P2_P39 E2P2 pathway table (computationally predicted pathway/genome database)

Identifier: CALVIN-PWY
Synonyms: photosynthetic dark reactions; photosynthetic CO2 fixation; reductive pentose phosphate pathway; Calvin cycle; photosynthesis - dark reaction; carbon fixation; Calvin-Benson cycle
Pathway class: Autotrophic CO2 Fixation; Sugar Biosynthesis
Evidence in the reference record: computational

Summary (from the reference record of this pathway):
General Information: Rubisco (ribulose bisphosphate carboxylase/oxygenase) is a bifunctional enzyme that catalyzes both the carboxylation and oxygenation of D-ribulose-1,5-bisphosphate (RuBP). The carboxylation process is generally known as CO2 fixation (this pathway) whereas the oxygenation process is known as photorespiration (photorespiration). This pathway is the only pathway in plants that can catalyze the net fixation of CO2. Indeed, globally through the action of the metabolic process, three molecules CO2 are combined along with one Pi into a three-carbon sugar phosphate (D-glyceraldehyde 3-phosphate and glycerone phosphate, which interconvert and are also known as triose-P). This cycle occurs in the stroma of the chloroplasts. It is composed of 13 reactions catalyzed by 11 enzymes. The pathway has three distinct phases: (i) one of the major steps of the pathway is the carboxylation of RuBP by Rubisco into two molecules of 3-phospho-D-glycerate; (ii) the reduction of 3-phospho-D-glycerate into triose-P; and (iii) the regeneration of the primary acceptor RuBP. As a result, it takes three turns of the cycle to generate one net molecule of triose-P. This triose-P can have several fates: it can be used (i) to generate more RuBP (five turns of the cycle will generate an additional RuBP molecule if triose-P is reinvested); (ii) to produce starch in the chloroplast (see starch biosynthesis); (iii) to produce sucrose (see PWYQT-4428); or (iv) to be converted into 3-phospho-D-glycerate, thereby generating ATP and reductant [NAD(P)H] (Note: the latter two conversions occur in the cytosol and require triose-P to be exported from the chloroplast via the phosphate translocator in exchange from Pi from the cytosol). The Calvin cycle has many regulatory points of control, some of which are reviewed in. Three factors will be noted here that determine the rate of cycling of the pathway: (i) the rate of utilization of triose-P for the synthesis of carbohydrates and other compounds, (ii) light by way of the electron transport at the level of the redox regulation by the thioredoxin system, the modulation of enzymatic activity by NADPH and ATP, and changes in stromal pH and Mg2+; and (iii) the regulation of Rubisco by CO2 (of which the regulation by CPDQT-10 is an element; see CA1P biosynthesis).

Reactions in order:
1. glycerone phosphate + D-glyceraldehyde 3-phosphate <=> β-D-fructofuranose 1,6-bisphosphate (EC 4.1.2.13; F16ALDOLASE-RXN)
   enzyme: fructose-bisphosphate aldolase, encoded by Zm00040ab045160, Zm00040ab134210, Zm00040ab154160, Zm00040ab183070, Zm00040ab214610, Zm00040ab356420, Zm00040ab388880, Zm00040ab410960, Zm00040ab427830, Zm00040ab434000
   follows step 9
2. β-D-fructofuranose 1,6-bisphosphate + H2O => β-D-fructofuranose 6-phosphate + phosphate (EC 3.1.3.11; F16BDEPHOS-RXN; location: periplasm (sensu Gram-negative Bacteria), cytosol)
   enzyme: fructose-bisphosphatase, encoded by Zm00040ab012690, Zm00040ab156690, Zm00040ab229050, Zm00040ab371110, Zm00040ab414300
3. β-D-fructofuranose 6-phosphate + D-glyceraldehyde 3-phosphate <=> D-erythrose 4-phosphate + D-xylulose 5-phosphate (EC 2.2.1.1; 2TRANSKETO-RXN)
   enzyme: transketolase, encoded by Zm00040ab092960, Zm00040ab402080
4. D-xylulose 5-phosphate <=> D-ribulose 5-phosphate (EC 5.1.3.1; RIBULP3EPIM-RXN)
   enzyme: ribulose-phosphate 3-epimerase, encoded by Zm00040ab005840, Zm00040ab338340, Zm00040ab427530
   follows step 12
5. D-ribulose 5-phosphate + ATP => H+ + D-ribulose-1,5-bisphosphate + ADP (EC 2.7.1.19; PHOSPHORIBULOKINASE-RXN)
   enzyme: phosphoribulokinase, encoded by Zm00040ab076870, Zm00040ab200760, Zm00040ab268430
   follows step 13
6. D-ribulose-1,5-bisphosphate + CO2 + H2O => 2 3-phospho-D-glycerate + 2 H+ (EC 4.1.1.39; RIBULOSE-BISPHOSPHATE-CARBOXYLASE-RXN)
   enzyme: ribulose-bisphosphate carboxylase, encoded by Zm00040ab029200, Zm00040ab051430, Zm00040ab089020, Zm00040ab099140, Zm00040ab138620, Zm00040ab211040, Zm00040ab364300, Zm00040ab381730, Zm00040ab404410, Zm00040ab462890, Zm00040ab463500, Zm00040ab463740, Zm00040ab463750, Zm00040ab464320, Zm00040ab464330, Zm00040ab464750, Zm00040ab464760, Zm00040ab465350, Zm00040ab465360, Zm00040ab465850, Zm00040ab465900, Zm00040ab466630, Zm00040ab467120, Zm00040ab467280, Zm00040ab468520, Zm00040ab468530, Zm00040ab468690, Zm00040ab468870
7. 3-phospho-D-glycerate + ATP <=> 3-phospho-D-glyceroyl phosphate + ADP (EC 2.7.2.3; PHOSGLYPHOS-RXN)
   enzyme: phosphoglycerate kinase, encoded by Zm00040ab050060, Zm00040ab160780, Zm00040ab248400, Zm00040ab310440, Zm00040ab375570
8. 3-phospho-D-glyceroyl phosphate + NADPH + H+ => D-glyceraldehyde 3-phosphate + phosphate + NADP+ (EC 1.2.1.13; 1.2.1.13-RXN)
   enzyme: glyceraldehyde-3-phosphate dehydrogenase (NADP(+)) (phosphorylating), encoded by Zm00040ab002670, Zm00040ab086380, Zm00040ab451660
9. D-glyceraldehyde 3-phosphate <=> glycerone phosphate (EC 5.3.1.1; TRIOSEPISOMERIZATION-RXN)
   enzyme: triose-phosphate isomerase, encoded by Zm00040ab019320, Zm00040ab053890, Zm00040ab077520, Zm00040ab092600, Zm00040ab110810, Zm00040ab132190, Zm00040ab148200, Zm00040ab154280, Zm00040ab206680, Zm00040ab340460, Zm00040ab357740, Zm00040ab391360, Zm00040ab437690
10. D-sedoheptulose 1,7-bisphosphate <=> glycerone phosphate + D-erythrose 4-phosphate (EC 4.1.2.13; SEDOBISALDOL-RXN)
   no enzyme is linked to this step in the database
11. H2O + D-sedoheptulose 1,7-bisphosphate => D-sedoheptulose 7-phosphate + phosphate (EC 3.1.3.37; SEDOHEPTULOSE-BISPHOSPHATASE-RXN)
   enzyme: sedoheptulose-bisphosphatase, encoded by Zm00040ab157730
12. D-sedoheptulose 7-phosphate + D-glyceraldehyde 3-phosphate <=> D-ribose 5-phosphate + D-xylulose 5-phosphate (EC 2.2.1.1; 1TRANSKETO-RXN)
   enzyme: transketolase, encoded by Zm00040ab092960, Zm00040ab402080
13. D-ribose 5-phosphate <=> D-ribulose 5-phosphate (EC 5.3.1.6; RIB5PISOM-RXN)
   enzyme: ribose-5-phosphate isomerase, encoded by Zm00040ab030910, Zm00040ab227920, Zm00040ab320470

Genes (76): Zm00040ab045160, Zm00040ab134210, Zm00040ab154160, Zm00040ab183070, Zm00040ab214610, Zm00040ab356420, Zm00040ab388880, Zm00040ab410960, Zm00040ab427830, Zm00040ab434000, Zm00040ab012690, Zm00040ab156690, Zm00040ab229050, Zm00040ab371110, Zm00040ab414300, Zm00040ab092960, Zm00040ab402080, Zm00040ab005840, Zm00040ab338340, Zm00040ab427530, Zm00040ab076870, Zm00040ab200760, Zm00040ab268430, Zm00040ab029200, Zm00040ab051430, Zm00040ab089020, Zm00040ab099140, Zm00040ab138620, Zm00040ab211040, Zm00040ab364300, Zm00040ab381730, Zm00040ab404410, Zm00040ab462890, Zm00040ab463500, Zm00040ab463740, Zm00040ab463750, Zm00040ab464320, Zm00040ab464330, Zm00040ab464750, Zm00040ab464760, Zm00040ab465350, Zm00040ab465360, Zm00040ab465850, Zm00040ab465900, Zm00040ab466630, Zm00040ab467120, Zm00040ab467280, Zm00040ab468520, Zm00040ab468530, Zm00040ab468690, Zm00040ab468870, Zm00040ab050060, Zm00040ab160780, Zm00040ab248400, Zm00040ab310440, Zm00040ab375570, Zm00040ab002670, Zm00040ab086380, Zm00040ab451660, Zm00040ab019320, Zm00040ab053890, Zm00040ab077520, Zm00040ab092600, Zm00040ab110810, Zm00040ab132190, Zm00040ab148200, Zm00040ab154280, Zm00040ab206680, Zm00040ab340460, Zm00040ab357740, Zm00040ab391360, Zm00040ab437690, Zm00040ab157730, Zm00040ab030910, Zm00040ab227920, Zm00040ab320470
